Pathway: Tyrosine metabolism - Actinomyces slackii
KEGG pathway asla00350
Organism: Actinomyces slackii (Prokaryotes > Bacteria > Actinomycetota > Actinomyces)
Projected from a reference pathway through KEGG orthologs, so not all of it need apply to this organism.
Class: Metabolism > Amino acid metabolism

[Reactions]
L-Tyrosine <=> 3-(4-Hydroxyphenyl)pyruvate. L-Tyrosine + 2-Oxoglutarate <=> 3-(4-Hydroxyphenyl)pyruvate + L-Glutamate (R00734, EC 2.6.1.1, 2.6.1.9). Catalysed by aspartate aminotransferase: NCTC11923_00003; histidinol-phosphate aminotransferase: pat (NCTC11923_00508), hisC (NCTC11923_02173).
Succinate semialdehyde => Succinate. Succinate semialdehyde + NAD+ + H2O <=> Succinate + NADH + H+ (R00713, EC 1.2.1.16). Catalysed by succinate-semialdehyde dehydrogenase / glutarate-semialdehyde dehydrogenase: gabD (NCTC11923_00089).
Succinate semialdehyde => Succinate. Succinate semialdehyde + NADP+ + H2O <=> Succinate + NADPH + H+ (R00714, EC 1.2.1.16, 1.2.1.79). Catalysed by succinate-semialdehyde dehydrogenase / glutarate-semialdehyde dehydrogenase: gabD.
